Urate degradation in Pseudomonas cavernicola

Class: Purine metabolism. Proteins placed by automatic annotation (unreviewed entries).

Sub-pathway: (S)-allantoin from urate
Step 3 of 3: 2-oxo-4-hydroxy-4-carboxy-5-ureidoimidazoline decarboxylase (EC 4.1.1.97). Genes: uraD (D3879_17120, A0A418XB97)
  5-hydroxy-2-oxo-4-ureido-2,5-dihydro-1H-imidazole-5-carboxylate + H(+) = (S)-allantoin + CO2 [RHEA:26301]
